Pathway: Histidine metabolism - Gibbsiella quercinecans
KEGG pathway gqu00340
Organism: Gibbsiella quercinecans (Prokaryotes > Bacteria > Enterobacteria > Gibbsiella)
Projected from a reference pathway through KEGG orthologs, so not all of it need apply to this organism.
Class: Metabolism > Amino acid metabolism

Histidine biosynthesis, PRPP => histidine (module M00026, complete in this genome):
(1) 5-Phospho-alpha-D-ribose 1-diphosphate <=> 1-(5-Phospho-D-ribosyl)-ATP. 1-(5-Phospho-D-ribosyl)-ATP + Diphosphate <=> ATP + 5-Phospho-alpha-D-ribose 1-diphosphate (R01071, EC 2.4.2.17). Catalysed by ATP phosphoribosyltransferase: hisG (AWC35_04010).
(2) 1-(5-Phospho-D-ribosyl)-ATP => Phosphoribosyl-AMP. 1-(5-Phospho-D-ribosyl)-ATP + H2O <=> Phosphoribosyl-AMP + Diphosphate (R04035, EC 3.6.1.31). Catalysed by phosphoribosyl-AMP cyclohydrolase / phosphoribosyl-ATP pyrophosphohydrolase: AWC35_04045.
(3) Phosphoribosyl-AMP => 5-(5-Phospho-D-ribosylaminoformimino)-1-(5-phosphoribosyl)-imidazole-4-carboxamide. Phosphoribosyl-AMP + H2O <=> 5-(5-Phospho-D-ribosylaminoformimino)-1-(5-phosphoribosyl)-imidazole-4-carboxamide (R04037, EC 3.5.4.19). Catalysed by phosphoribosyl-AMP cyclohydrolase / phosphoribosyl-ATP pyrophosphohydrolase: AWC35_04045.
(4) 5-(5-Phospho-D-ribosylaminoformimino)-1-(5-phosphoribosyl)-imidazole-4-carboxamide <=> N-(5'-Phospho-D-1'-ribulosylformimino)-5-amino-1-(5''-phospho-D-ribosyl)-4-imidazolecarboxamide (R04640, EC 5.3.1.16). Catalysed by phosphoribosylformimino-5-aminoimidazole carboxamide ribotide isomerase: AWC35_04035.
(5) N-(5'-Phospho-D-1'-ribulosylformimino)-5-amino-1-(5''-phospho-D-ribosyl)-4-imidazolecarboxamide => D-erythro-1-(Imidazol-4-yl)glycerol 3-phosphate. N-(5'-Phospho-D-1'-ribulosylformimino)-5-amino-1-(5''-phospho-D-ribosyl)-4-imidazolecarboxamide + L-Glutamine <=> D-erythro-1-(Imidazol-4-yl)glycerol 3-phosphate + 1-(5'-Phosphoribosyl)-5-amino-4-imidazolecarboxamide + L-Glutamate (R04558, EC 4.3.2.10). Catalysed by imidazole glycerol-phosphate synthase subunit HisF: AWC35_04040; imidazole glycerol-phosphate synthase subunit HisH: hisH (AWC35_04030).
(6) D-erythro-1-(Imidazol-4-yl)glycerol 3-phosphate => 3-(Imidazol-4-yl)-2-oxopropyl phosphate. D-erythro-1-(Imidazol-4-yl)glycerol 3-phosphate <=> 3-(Imidazol-4-yl)-2-oxopropyl phosphate + H2O (R03457, EC 4.2.1.19). Catalysed by imidazoleglycerol-phosphate dehydratase / histidinol-phosphatase: AWC35_04025.
(7) 3-(Imidazol-4-yl)-2-oxopropyl phosphate <=> L-Histidinol phosphate. L-Histidinol phosphate + 2-Oxoglutarate <=> 3-(Imidazol-4-yl)-2-oxopropyl phosphate + L-Glutamate (R03243, EC 2.6.1.9). Catalysed by histidinol-phosphate aminotransferase: AWC35_04020, AWC35_22650, AWC35_24010.
(8) L-Histidinol phosphate => L-Histidinol. L-Histidinol phosphate + H2O <=> L-Histidinol + Orthophosphate (R03013, EC 3.1.3.15). Catalysed by imidazoleglycerol-phosphate dehydratase / histidinol-phosphatase: AWC35_04025.
(9) L-Histidinol => L-Histidinal. L-Histidinol + NAD+ <=> L-Histidinal + NADH + H+ (R03012, EC 1.1.1.23). Catalysed by histidinol dehydrogenase: hisD (AWC35_04015), AWC35_22690.
(10) L-Histidinal => L-Histidine. L-Histidinal + H2O + NAD+ <=> L-Histidine + NADH + H+ (R01163, EC 1.1.1.23). Catalysed by histidinol dehydrogenase: hisD, AWC35_22690.

Histidine degradation, histidine => N-formiminoglutamate => glutamate (module M00045, complete in this genome):
(1) L-Histidine => Urocanate. L-Histidine <=> Urocanate + Ammonia (R01168, EC 4.3.1.3). Catalysed by histidine ammonia-lyase: AWC35_22640.
(2) Urocanate => 4-Imidazolone-5-propanoate. 4-Imidazolone-5-propanoate <=> Urocanate + H2O (R02914, EC 4.2.1.49). Catalysed by urocanate hydratase: AWC35_22645.
(3) 4-Imidazolone-5-propanoate => N-Formimino-L-glutamate. 4-Imidazolone-5-propanoate + H2O <=> N-Formimino-L-glutamate (R02288, EC 3.5.2.7). Catalysed by imidazolonepropionase: AWC35_22605.
(4) N-Formimino-L-glutamate => N-Formyl-L-glutamate. N-Formimino-L-glutamate + H2O <=> N-Formyl-L-glutamate + Ammonia (R02286, EC 3.5.3.13). Catalysed by formimidoylglutamate deiminase: AWC35_22615.
(5) N-Formyl-L-glutamate => L-Glutamate. N-Formyl-L-glutamate + H2O <=> Formate + L-Glutamate (R00525, EC 3.5.1.68). Catalysed by N-formylglutamate deformylase: AWC35_22600.

Further reactions:
L-Glutamate + L-Cysteine => gamma-L-Glutamyl-L-cysteine. ATP + L-Glutamate + L-Cysteine <=> ADP + Orthophosphate + gamma-L-Glutamyl-L-cysteine (R00894, EC 6.3.2.2). Catalysed by glutamate---cysteine ligase: AWC35_08105.
Imidazole-4-acetaldehyde => Imidazole-4-acetate. Imidazole-4-acetaldehyde + NAD+ + H2O <=> Imidazole-4-acetate + NADH + H+ (R04065, EC 1.2.1.3). Catalysed by aldehyde dehydrogenase (NAD+): AWC35_03900, AWC35_08235.

Modules complete in this genome:
Histidine biosynthesis, PRPP => histidine (M00026)
Histidine degradation, histidine => N-formiminoglutamate => glutamate (M00045)
